# Aminoacyl-tRNA biosynthesis - Kaistella jeonii
KEGG pathway cjg00970
Organism: Kaistella jeonii (Prokaryotes > Bacteria > Bacteroidota > Kaistella)
The steps and any description are KEGG's general ones. This genome's genes are matched to them by orthology.
Class: Genetic Information Processing > Translation

## Reactions
L-Tyrosine => L-Tyrosyl-tRNA(Tyr). ATP + L-Tyrosine + tRNA(Tyr) <=> AMP + Diphosphate + L-Tyrosyl-tRNA(Tyr) (R02918, EC 6.1.1.1). Catalysed by tyrosyl-tRNA synthetase: tyrS (NCTC13459_01257).
L-Alanine => L-Alanyl-tRNA. ATP + L-Alanine + tRNA(Ala) <=> AMP + Diphosphate + L-Alanyl-tRNA (R03038, EC 6.1.1.7). Catalysed by alanyl-tRNA synthetase: alaS (NCTC13459_03090).
L-Arginine => L-Arginyl-tRNA(Arg). ATP + L-Arginine + tRNA(Arg) <=> AMP + Diphosphate + L-Arginyl-tRNA(Arg) (R03646, EC 6.1.1.19). Catalysed by arginyl-tRNA synthetase: argS (NCTC13459_02451).
L-Asparagine => L-Asparaginyl-tRNA(Asn). ATP + L-Asparagine + tRNA(Asn) <=> AMP + Diphosphate + L-Asparaginyl-tRNA(Asn) (R03648, EC 6.1.1.22). Catalysed by asparaginyl-tRNA synthetase: asnS (NCTC13459_02825).
L-Cysteine => L-Cysteinyl-tRNA(Cys). ATP + L-Cysteine + tRNA(Cys) <=> AMP + Diphosphate + L-Cysteinyl-tRNA(Cys) (R03650, EC 6.1.1.16). Catalysed by cysteinyl-tRNA synthetase: cysS (NCTC13459_02549).
L-Glutamate => L-Glutamyl-tRNA(Gln). ATP + L-Glutamate + tRNA(Gln) <=> AMP + Diphosphate + L-Glutamyl-tRNA(Gln) (R03651, EC 6.1.1.24). Catalysed by nondiscriminating glutamyl-tRNA synthetase: gltX (NCTC13459_01475).
L-Glutamine => Glutaminyl-tRNA. ATP + L-Glutamine + tRNA(Gln) <=> AMP + Diphosphate + Glutaminyl-tRNA (R03652, EC 6.1.1.18). Catalysed by glutaminyl-tRNA synthetase: glnS (NCTC13459_02766).
Glycine => Glycyl-tRNA(Gly). ATP + Glycine + tRNA(Gly) <=> AMP + Diphosphate + Glycyl-tRNA(Gly) (R03654, EC 6.1.1.14). Catalysed by glycyl-tRNA synthetase: glyQS (NCTC13459_02200).
L-Histidine => L-Histidyl-tRNA(His). ATP + L-Histidine + tRNA(His) <=> AMP + Diphosphate + L-Histidyl-tRNA(His) (R03655, EC 6.1.1.21). Catalysed by histidyl-tRNA synthetase: hisS (NCTC13459_01215).
L-Isoleucine => L-Isoleucyl-tRNA(Ile). ATP + L-Isoleucine + tRNA(Ile) <=> AMP + Diphosphate + L-Isoleucyl-tRNA(Ile) (R03656, EC 6.1.1.5). Catalysed by isoleucyl-tRNA synthetase: ileS (NCTC13459_02374).
L-Leucine => L-Leucyl-tRNA. ATP + L-Leucine + tRNA(Leu) <=> AMP + Diphosphate + L-Leucyl-tRNA (R03657, EC 6.1.1.4). Catalysed by leucyl-tRNA synthetase: leuS (NCTC13459_01744).
L-Lysine => L-Lysyl-tRNA. ATP + L-Lysine + tRNA(Lys) <=> AMP + Diphosphate + L-Lysyl-tRNA (R03658, EC 6.1.1.6). Catalysed by lysyl-tRNA synthetase, class II: lysS (NCTC13459_00864).
L-Methionine => L-Methionyl-tRNA. ATP + L-Methionine + tRNA(Met) <=> AMP + Diphosphate + L-Methionyl-tRNA (R03659, EC 6.1.1.10). Catalysed by methionyl-tRNA synthetase: metG (NCTC13459_00007).
L-Methionyl-tRNA + 10-Formyltetrahydrofolate <=> Tetrahydrofolate + N-Formylmethionyl-tRNA (R03940, EC 2.1.2.9). Catalysed by methionyl-tRNA formyltransferase: fmt (NCTC13459_01492).
L-Phenylalanine => L-Phenylalanyl-tRNA(Phe). ATP + L-Phenylalanine + tRNA(Phe) <=> AMP + Diphosphate + L-Phenylalanyl-tRNA(Phe) (R03660, EC 6.1.1.20). Catalysed by phenylalanyl-tRNA synthetase alpha chain: pheS (NCTC13459_00943); phenylalanyl-tRNA synthetase beta chain: pheT (NCTC13459_00308).
L-Proline => L-Prolyl-tRNA(Pro). ATP + L-Proline + tRNA(Pro) <=> AMP + Diphosphate + L-Prolyl-tRNA(Pro) (R03661, EC 6.1.1.15). Catalysed by prolyl-tRNA synthetase: proS (NCTC13459_01013).
L-Serine => L-Seryl-tRNA(Ser). ATP + L-Serine + tRNA(Ser) <=> AMP + Diphosphate + L-Seryl-tRNA(Ser) (R03662, EC 6.1.1.11). Catalysed by seryl-tRNA synthetase: serS (NCTC13459_02307).
L-Threonine => L-Threonyl-tRNA(Thr). ATP + L-Threonine + tRNA(Thr) <=> AMP + Diphosphate + L-Threonyl-tRNA(Thr) (R03663, EC 6.1.1.3). Catalysed by threonyl-tRNA synthetase: thrS (NCTC13459_00232).
L-Tryptophan => L-Tryptophanyl-tRNA(Trp). ATP + L-Tryptophan + tRNA(Trp) <=> AMP + Diphosphate + L-Tryptophanyl-tRNA(Trp) (R03664, EC 6.1.1.2). Catalysed by tryptophanyl-tRNA synthetase: trpS (NCTC13459_02365).
L-Valine => L-Valyl-tRNA(Val). ATP + L-Valine + tRNA(Val) <=> AMP + Diphosphate + L-Valyl-tRNA(Val) (R03665, EC 6.1.1.9). Catalysed by valyl-tRNA synthetase: valS (NCTC13459_02519).
L-Aspartate => L-Aspartyl-tRNA(Asp). tRNA(Asp) + L-Aspartate + ATP <=> L-Aspartyl-tRNA(Asp) + Diphosphate + AMP (R05577, EC 6.1.1.12). Catalysed by aspartyl-tRNA synthetase: aspS (NCTC13459_01585).
L-Glutamate => L-Glutamyl-tRNA(Glu). tRNA(Glu) + L-Glutamate + ATP <=> L-Glutamyl-tRNA(Glu) + Diphosphate + AMP (R05578, EC 6.1.1.17, 6.1.1.24). Catalysed by glutamyl-tRNA synthetase: gltX.
L-Serine => L-Seryl-tRNA(Sec). ATP + L-Serine + tRNA(Sec) <=> AMP + Diphosphate + L-Seryl-tRNA(Sec) (R08218, EC 6.1.1.11). Catalysed by seryl-tRNA synthetase: serS.

## Other genes on the map
NCTC13459_01733: tRNA-Ala [K14218]
NCTC13459_01212: tRNA-Ala [K14218]
NCTC13459_01345: tRNA-Ala [K14218]
NCTC13459_00407: tRNA-Arg [K14219]
NCTC13459_00295: tRNA-Arg [K14219]
NCTC13459_01005: tRNA-Arg [K14219]
NCTC13459_00042: tRNA-Arg [K14219]
NCTC13459_02272: tRNA-Asn [K14220]
NCTC13459_00147: tRNA-Asp [K14221]
NCTC13459_00148: tRNA-Asp [K14221]
NCTC13459_02626: tRNA-Cys [K14222]
NCTC13459_02440: tRNA-Gln [K14223]
NCTC13459_01704: tRNA-Glu [K14224]
NCTC13459_01702: tRNA-Glu [K14224]
NCTC13459_01965: tRNA-Gly [K14225]
NCTC13459_02566: tRNA-Gly [K14225]
NCTC13459_02394: tRNA-His [K14226]
NCTC13459_01346: tRNA-Ile [K14227]
NCTC13459_01734: tRNA-Ile [K14227]
NCTC13459_01964: tRNA-Leu [K14228]
NCTC13459_02916: tRNA-Leu [K14228]
NCTC13459_01966: tRNA-Leu [K14228]
NCTC13459_00841: tRNA-Leu [K14228]
NCTC13459_02917: tRNA-Lys [K14229]
NCTC13459_02915: tRNA-Lys [K14229]
NCTC13459_01066: tRNA-Met [K14230]
NCTC13459_01458: tRNA-Met [K14230]
NCTC13459_00573: tRNA-Met [K14230]
NCTC13459_00574: tRNA-Met [K14230]
NCTC13459_02776: tRNA-Phe [K14231]
NCTC13459_00043: tRNA-Pro [K14232]
NCTC13459_00044: tRNA-Ser [K14233]
NCTC13459_00272: tRNA-Ser [K14233]
NCTC13459_03042: tRNA-Ser [K14233]
NCTC13459_02564: tRNA-Thr [K14234]
NCTC13459_02567: tRNA-Thr [K14234]
NCTC13459_02574: tRNA-Trp [K14235]
NCTC13459_02565: tRNA-Tyr [K14236]
NCTC13459_02187: tRNA-Val [K14237]
